Organism: Paenalkalicoccus suaedae M4U3P1, genome GCF_006965545.2 (Bacilli); 7 of 12 orthologous groups of one pathway present.

- ribA, GTP cyclohydrolase II (COG0807; EC 3.5.4.25): FLK61_RS08660 (WP_283811899.1, 399 aa)
  GTP + 4 H2O = 2,5-diamino-6-hydroxy-4-(5-phosphoribosylamino)-pyrimidine + formate + 2 phosphate + 3 H(+)
- RibD1, Diaminohydroxyphosphoribosylaminopyrimidine deaminase (COG0117; EC 3.5.4.26): FLK61_RS08650 (WP_176011187.1, 360 aa)
  2,5-diamino-6-hydroxy-4-(5-phosphoribosylamino)-pyrimidine + H2O + H(+) = 5-amino-6-(5-phospho-D-ribosylamino)uracil + NH4(+)
- RibD2, 5-amino-6-(5-phosphoribosylamino)uracil reductase (COG1985; EC 1.1.1.193): FLK61_RS08650 (WP_176011187.1, 360 aa)
  5-amino-6-(5-phospho-D-ribitylamino)uracil + NADP(+) = 5-amino-6-(5-phospho-D-ribosylamino)uracil + NADPH + H(+)
- RibB, 3,4-dihydroxy-2-butanone 4-phosphate synthase (COG0108; EC 4.1.99.12): FLK61_RS08660 (WP_283811899.1, 399 aa)
  D-ribulose 5-phosphate = (2S)-2-hydroxy-3-oxobutyl phosphate + formate + H(+)
- RibE, 6,7-dimethyl-8-ribityllumazine synthase (COG0054; EC 2.5.1.78): FLK61_RS08665 (WP_176009072.1, 155 aa)
  (2S)-2-hydroxy-3-oxobutyl phosphate + 5-amino-6-(D-ribitylamino)uracil = 6,7-dimethyl-8-(1-D-ribityl)lumazine + phosphate + 2 H2O + H(+)
- RibC, Riboflavin synthase (COG0307; EC 2.5.1.9): FLK61_RS08655 (WP_176009071.1, 218 aa)
  2 6,7-dimethyl-8-(1-D-ribityl)lumazine + H(+) = 5-amino-6-(D-ribitylamino)uracil + riboflavin
- RibF1, FAD synthase (COG0196; EC 2.7.7.2): FLK61_RS10555 (WP_176009426.1, 310 aa)
  FMN + ATP + H(+) = FAD + diphosphate
Not found in this genome: gch3 (COG2429), ArfB (COG1402), RibCA (COG1731), RifK (COG1339), RibL (COG0615)

Pathway or system: Riboflavin/FAD biosynthesis.
